# Base excision repair - Micromonas commoda
KEGG pathway mis03410
Organism: Micromonas commoda (Eukaryotes > Plants > Green algae > Mamiellophyceae)
Derived from the reference map by orthology, which does not show that the pathway is active here.
Class: Genetic Information Processing > Replication and repair

Genes:
* MICPUN_64474: predicted protein [K03660; EC 3.2.2.-, 4.2.99.18]
* MICPUN_71484: predicted protein [K10773; EC 3.2.2.-, 4.2.99.18]
* MICPUN_83167: predicted protein [K03648; EC 3.2.2.27]
* MICPUN_63369: predicted protein [K03575; EC 3.2.2.31]
* MICPUN_64085: predicted protein [K10801; EC 3.2.2.-]
* MICPUN_72389: predicted protein [K08073; EC 3.1.3.32, 2.7.1.78]
* MICPUN_87479: predicted protein [K10862; EC 3.1.4.-]
* MICPUN_59282: predicted protein [K03512; EC 2.7.7.7, 4.2.99.-]
* MICPUN_84536: predicted protein [K10863; EC 3.6.1.70, 3.6.1.71, 3.6.1.72]
* MICPUN_97378: predicted protein [K02327; EC 2.7.7.7]
* MICPUN_86679: predicted protein [K02328]
* MICPUN_60841: predicted protein [K03504]
* MICPUN_98861: predicted protein [K03505]
* MICPUN_63095: predicted protein [K02324; EC 2.7.7.7]
* MICPUN_101999: predicted protein [K02325; EC 2.7.7.7]
* MICPUN_60106: predicted protein [K02326; EC 2.7.7.7]
* MICPUN_93665: predicted protein [K04802]
* MICPUN_59230: predicted protein [K10754]
* RFC2 (MICPUN_54938): replication factor c, subunit 2 [K10755]
* MICPUN_95914: predicted protein [K10755]
* RFC5 (MICPUN_107429): predicted protein [K10756]
* MICPUN_61038: predicted protein [K10756]
* FEN1 (MICPUN_96332): flap endonuclease-1 [K04799; EC 3.1.-.-]
* MICPUN_78711: predicted protein [K10747; EC 6.5.1.1, 6.5.1.6, 6.5.1.7]
* MICPUN_60143: predicted protein [K10563; EC 3.2.2.23, 4.2.99.18]
* MICPUN_55900: predicted protein [K01247; EC 3.2.2.21]
* MICPUN_104126: predicted protein [K02335; EC 2.7.7.7]
